# Vancomycin resistance - Clostridium scindens
KEGG pathway csci01502
Organism: Clostridium scindens (Prokaryotes > Bacteria > Clostridia > Lachnoclostridium)
Projected from a reference pathway through KEGG orthologs, so not all of it need apply to this organism.
Class: Human Diseases > Drug resistance: antimicrobial

## Interactions and regulation (reference wiring, genes placed by orthology)
  Key: -> activation, -| inhibition, => induced expression, =| repressed expression, --- binding, -+- dissociation, ..> indirect effect, -/- lost interaction, ... state change.
  Vancomycin is linked to resE_6/phoR_5/resE_9 (relation type not given)
  resE_6/phoR_5/resE_9 -> cseB/saeR/phoP_3 (phosphorylation)

## Genes
  resE_6 (HDCHBGLK_02180): Sensor histidine kinase ResE [K18345; EC 2.7.13.3]
  phoR_5 (HDCHBGLK_02664): Alkaline phosphatase synthesis sensor protein PhoR [K18345; EC 2.7.13.3]
  resE_9 (HDCHBGLK_03524): Sensor histidine kinase ResE [K18345; EC 2.7.13.3]
  cseB (HDCHBGLK_02663): Transcriptional regulatory protein CseB [K18344]
  saeR (HDCHBGLK_01278): Response regulator SaeR [K18349]
  phoP_3 (HDCHBGLK_01505): Alkaline phosphatase synthesis transcriptional regulatory protein PhoP [K18349]
  ddl (HDCHBGLK_01424): D-alanine--D-alanine ligase [K01921; EC 6.3.2.4]
  alr1 (HDCHBGLK_02934): Alanine racemase 1 [K01775; EC 5.1.1.1]
  murF (HDCHBGLK_01423): UDP-N-acetylmuramoyl-tripeptide--D-alanyl-D-alanine ligase [K01929; EC 6.3.2.10]
  mraY (HDCHBGLK_03441): Phospho-N-acetylmuramoyl-pentapeptide-transferase [K01000; EC 2.7.8.13]
  murG (HDCHBGLK_01017): UDP-N-acetylglucosamine--N-acetylmuramyl-(pentapeptide) pyrophosphoryl-undecaprenol N-acetylglucosamine transferase [K02563; EC 2.4.1.227]
